Organism: Homo sapiens

Components:
1. SPINK7 (Serine protease inhibitor Kazal-type 7, UniProt P58062)
2. ZER1 (Protein zer-1 homolog, UniProt Q7Z7L7)
3. WFDC9 (Protein WFDC9, UniProt Q8NEX5)
4. SMPX (Small muscular protein, UniProt Q9UHP9)

hu.MAP: huMAP3_12546.1
Evidence: machine learning method evidence used in automatic assertion (ECO:0008004)

Complex: Predicted complex SMPX-SPINK7-WFDC9-ZER1
Complex Portal accession: CPX-17131